Pathway: Ubiquinone and other terpenoid-quinone biosynthesis - Thiomicrorhabdus sediminis
KEGG pathway thig00130
Organism: Thiomicrorhabdus sediminis (Prokaryotes > Bacteria > other Gammaproteobacteria > Thiomicrorhabdus)
Genes are placed on KEGG's reference pathway by orthology. The organism may not use every step.
Class: Metabolism > Metabolism of cofactors and vitamins

[Ubiquinone biosynthesis, prokaryotes, chorismate (+ polyprenyl-PP) => ubiquinol (module M00117, partly present)]
1) Chorismate <=> 4-Hydroxybenzoate. 4-Hydroxybenzoate + Pyruvate <=> Chorismate (R01302, EC 4.1.3.40). Catalysed by chorismate lyase: FE785_10555.
2) 4-Hydroxybenzoate + all-trans-Polyprenyl diphosphate => 4-Hydroxy-3-polyprenylbenzoate. all-trans-Polyprenyl diphosphate + 4-Hydroxybenzoate <=> 4-Hydroxy-3-polyprenylbenzoate + Diphosphate (R05000, EC 2.5.1.39). Catalysed by 4-hydroxybenzoate polyprenyltransferase: FE785_10575.
3) 4-Hydroxy-3-polyprenylbenzoate => 2-Polyprenylphenol. Reaction R04985. No gene is listed for this step.
4) 2-Polyprenylphenol => 2-Polyprenyl-6-hydroxyphenol. 2-Polyprenylphenol + NADPH + H+ + Oxygen <=> 2-Polyprenyl-6-hydroxyphenol + NADP+ + H2O (R08768, EC 1.14.13.240). Catalysed by 2-polyprenylphenol 6-hydroxylase: FE785_03975.
5) 2-Polyprenyl-6-hydroxyphenol => 2-Polyprenyl-6-methoxyphenol. 2-Polyprenyl-6-hydroxyphenol + S-Adenosyl-L-methionine <=> 2-Polyprenyl-6-methoxyphenol + S-Adenosyl-L-homocysteine (R08769, EC 2.1.1.222). Catalysed by 2-polyprenyl-6-hydroxyphenyl methylase / 3-demethylubiquinone-9 3-methyltransferase: ubiG (FE785_05390).
6) 2-Polyprenyl-6-methoxyphenol => 2-Methoxy-6-all-trans-polyprenyl-1,4-benzoquinol. 2-Polyprenyl-6-methoxyphenol + Oxygen <=> 2-Methoxy-6-all-trans-polyprenyl-1,4-benzoquinol + H2O (R12658, EC 1.14.13.-). Catalysed by 2-octaprenyl-6-methoxyphenol hydroxylase: FE785_03970.
7) 2-Methoxy-6-all-trans-polyprenyl-1,4-benzoquinol => 5-Methoxy-2-methyl-3-(all-trans-polyprenyl)benzene-1,4-diol. S-Adenosyl-L-methionine + 2-Methoxy-6-all-trans-polyprenyl-1,4-benzoquinol <=> S-Adenosyl-L-homocysteine + 5-Methoxy-2-methyl-3-(all-trans-polyprenyl)benzene-1,4-diol (R09737, EC 2.1.1.201). Catalysed by demethylmenaquinone methyltransferase / 2-methoxy-6-polyprenyl-1,4-benzoquinol methylase: ubiE (FE785_02155).
8) 5-Methoxy-2-methyl-3-(all-trans-polyprenyl)benzene-1,4-diol => 3-Demethylubiquinol. Reaction R12067. No gene is listed for this step.
9) 3-Demethylubiquinol => Ubiquinol. S-Adenosyl-L-methionine + 3-Demethylubiquinol <=> S-Adenosyl-L-homocysteine + Ubiquinol (R12657, EC 2.1.1.64). Catalysed by 2-polyprenyl-6-hydroxyphenyl methylase / 3-demethylubiquinone-9 3-methyltransferase: ubiG.

[Further reactions]
- 1,4-Dihydroxy-2-naphthoate + all-trans-Polyprenyl diphosphate => Demethylmenaquinol. all-trans-Polyprenyl diphosphate + 1,4-Dihydroxy-2-naphthoate <=> Demethylmenaquinol + Diphosphate + CO2 (R10757, EC 2.5.1.74). Catalysed by 1,4-dihydroxy-2-naphthoate polyprenyltransferase: FE785_06015.
- Demethylmenaquinol => Menaquinol. Demethylmenaquinol + S-Adenosyl-L-methionine <=> Menaquinol + S-Adenosyl-L-homocysteine (R09736, EC 2.1.1.163). Catalysed by demethylmenaquinone methyltransferase / 2-methoxy-6-polyprenyl-1,4-benzoquinol methylase: ubiE.
- 2-Polyprenyl-6-methoxyphenol + Oxygen <=> 2-Polyprenyl-6-methoxy-1,4-benzoquinone + H2O (R08773, EC 1.14.13.-). Catalysed by 2-octaprenyl-6-methoxyphenol hydroxylase: FE785_03970.
- 2-Polyprenyl-6-methoxy-1,4-benzoquinone + S-Adenosyl-L-methionine <=> 2-Polyprenyl-3-methyl-6-methoxy-1,4-benzoquinone + S-Adenosyl-L-homocysteine (R08774). Catalysed by demethylmenaquinone methyltransferase / 2-methoxy-6-polyprenyl-1,4-benzoquinol methylase: ubiE.
